A KEGG organism pathway
Organism: Pseudomonas benzenivorans (Prokaryotes > Bacteria > other Gammaproteobacteria > Pseudomonas)
Projected from a reference pathway through KEGG orthologs, so not all of it need apply to this organism.
Only part of this genome's gene assignments is listed here.

[Genes]
* ffs (SBP02_09370): signal recognition particle 4.5S RNA [K01983]
* ffs (SBP02_09405): signal recognition particle 4.5S RNA [K01983]
* secA (SBP02_16070): preprotein translocase subunit SecA [K03070; EC 7.4.2.8]
* secB (SBP02_01790): preprotein translocase subunit SecB [K03071]
* secE (SBP02_18015): preprotein translocase subunit SecE [K03073]
* secF (SBP02_04535): preprotein translocase subunit SecF [K03074]
* secG (SBP02_03320): preprotein translocase subunit SecG [K03075]
* secY (SBP02_17850): preprotein translocase subunit SecY [K03076]
* lepB (SBP02_05885): signal peptidase I [K03100; EC 3.4.21.89]
* lspA (SBP02_16820): signal peptidase II [K03101; EC 3.4.23.36]
* ffh (SBP02_15345): signal recognition particle subunit SRP54 [K03106; EC 3.6.5.4]
* ftsY (SBP02_19445): fused signal recognition particle receptor [K03110]
* tatA (SBP02_01960): sec-independent protein translocase protein TatA [K03116]
* tatA (SBP02_05175): sec-independent protein translocase protein TatA [K03116]
* tatB (SBP02_01955): sec-independent protein translocase protein TatB [K03117]
* tatB (SBP02_05170): sec-independent protein translocase protein TatB [K03117]
* tatC (SBP02_01950): sec-independent protein translocase protein TatC [K03118]
* tatC (SBP02_05165): sec-independent protein translocase protein TatC [K03118]
* yajC (SBP02_04525): preprotein translocase subunit YajC [K03210]
* yidC (SBP02_20695): YidC/Oxa1 family membrane protein insertase [K03217]

This pathway is Protein export - Pseudomonas benzenivorans.
KEGG pathway pbez03060
Class: Genetic Information Processing > Folding, sorting and degradation
